Organism: Marinicauda pacifica. Proteins placed by automatic annotation (unreviewed entries).

Sub-pathway: UDP from UMP (UMPK route)
Step 1 of 1: UMP kinase (EC 2.7.4.22). Genes: pyrH (E5162_04000, A0A4S2HEF1)
  UMP + ATP = UDP + ADP [RHEA:24400]

Sub-pathway: CTP from UDP
Step 2 of 2: CTP synthase (glutamine hydrolyzing) (EC 6.3.4.2). Genes: pyrG (E5162_04125, A0A4S2HEH9)
  UTP + L-glutamine + ATP + H2O = CTP + L-glutamate + ADP + phosphate + 2 H(+) [RHEA:26426]
  L-glutamine + H2O = L-glutamate + NH4(+) [RHEA:15889]
  UTP + NH4(+) + ATP = CTP + ADP + phosphate + 2 H(+) [RHEA:16597]

Pathway: CTP biosynthesis via de novo pathway (pyrimidine metabolism) in Marinicauda pacifica.
